Riboflavin metabolism - Vreelandella venusta MA-ZP17-13
KEGG pathway hvn00740
Organism: Vreelandella venusta MA-ZP17-13 (Prokaryotes > Bacteria > other Gammaproteobacteria > Vreelandella)
Derived from the reference map by orthology, which does not show that the pathway is active here.
Class: Metabolism > Metabolism of cofactors and vitamins

## Riboflavin biosynthesis, plants and bacteria, GTP => riboflavin/FMN/FAD (module M00125, complete in this genome)
1. GTP => 2,5-Diamino-6-(5-phospho-D-ribosylamino)pyrimidin-4(3H)-one. GTP + 4 H2O <=> Formate + 2,5-Diamino-6-(5-phospho-D-ribosylamino)pyrimidin-4(3H)-one + 2 Orthophosphate (R00425, EC 3.5.4.25). Catalysed by GTP cyclohydrolase II: ribA (EI420_04805), ribA (EI420_19400); 3,4-dihydroxy 2-butanone 4-phosphate synthase / GTP cyclohydrolase II: ribB (EI420_13760).
2. 2,5-Diamino-6-(5-phospho-D-ribosylamino)pyrimidin-4(3H)-one => 5-Amino-6-(5'-phosphoribosylamino)uracil. 2,5-Diamino-6-(5-phospho-D-ribosylamino)pyrimidin-4(3H)-one + H2O <=> 5-Amino-6-(5'-phosphoribosylamino)uracil + Ammonia (R03459, EC 3.5.4.26). Catalysed by diaminohydroxyphosphoribosylaminopyrimidine deaminase / 5-amino-6-(5-phosphoribosylamino)uracil reductase: ribD (EI420_13765).
3. 5-Amino-6-(5'-phosphoribosylamino)uracil => 5-Amino-6-(5'-phospho-D-ribitylamino)uracil. 5-Amino-6-(5'-phospho-D-ribitylamino)uracil + NADP+ <=> 5-Amino-6-(5'-phosphoribosylamino)uracil + NADPH + H+ (R03458, EC 1.1.1.193). Catalysed by diaminohydroxyphosphoribosylaminopyrimidine deaminase / 5-amino-6-(5-phosphoribosylamino)uracil reductase: ribD.
4. 5-Amino-6-(5'-phospho-D-ribitylamino)uracil => 5-Amino-6-(1-D-ribitylamino)uracil. 5-Amino-6-(5'-phospho-D-ribitylamino)uracil + H2O <=> 5-Amino-6-(1-D-ribitylamino)uracil + Orthophosphate (R07280, EC 3.1.3.104). Catalysed by FMN hydrolase / 5-amino-6-(5-phospho-D-ribitylamino)uracil phosphatase: EI420_19720.
5. New starting compound: D-Ribulose 5-phosphate => L-3,4-Dihydroxybutan-2-one 4-phosphate. D-Ribulose 5-phosphate <=> L-3,4-Dihydroxybutan-2-one 4-phosphate + Formate (R07281, EC 4.1.99.12). Catalysed by 3,4-dihydroxy 2-butanone 4-phosphate synthase / GTP cyclohydrolase II: ribB.
6. 5-Amino-6-(1-D-ribitylamino)uracil + L-3,4-Dihydroxybutan-2-one 4-phosphate => 6,7-Dimethyl-8-(D-ribityl)lumazine. 5-Amino-6-(1-D-ribitylamino)uracil + L-3,4-Dihydroxybutan-2-one 4-phosphate <=> 6,7-Dimethyl-8-(D-ribityl)lumazine + 2 H2O + Orthophosphate (R04457, EC 2.5.1.78). Catalysed by 6,7-dimethyl-8-ribityllumazine synthase: EI420_13755, EI420_17645.
7. 6,7-Dimethyl-8-(D-ribityl)lumazine => Riboflavin. 2 6,7-Dimethyl-8-(D-ribityl)lumazine <=> Riboflavin + 5-Amino-6-(1-D-ribitylamino)uracil (R00066, EC 2.5.1.9). Catalysed by riboflavin synthase: EI420_08560.
8. Riboflavin => FMN. ATP + Riboflavin <=> ADP + FMN (R00549, EC 2.7.1.26). Catalysed by riboflavin kinase / FMN adenylyltransferase: EI420_17195.
9. FMN => FAD. ATP + FMN <=> Diphosphate + FAD (R00161, EC 2.7.7.2). Catalysed by riboflavin kinase / FMN adenylyltransferase: EI420_17195.

## Further reactions
FMN => Riboflavin. FMN + H2O <=> Riboflavin + Orthophosphate (R00548, EC 3.1.3.102). Catalysed by FMN hydrolase / 5-amino-6-(5-phospho-D-ribitylamino)uracil phosphatase: EI420_19720.
Reduced FMN => Dimethylbenzimidazole. Reduced FMN + Oxygen <=> Dimethylbenzimidazole + D-Erythrose 4-phosphate + H2O (R09083, EC 1.13.11.79). Catalysed by 5,6-dimethylbenzimidazole synthase: bluB (EI420_14850).
Dimethylallyl phosphate + Reduced FMN => Prenylated FMNH2. Dimethylallyl phosphate + Reduced FMN <=> Prenylated FMNH2 + Orthophosphate (R11225, EC 2.5.1.129). Catalysed by flavin prenyltransferase: EI420_07975.
FMN => Reduced FMN. Reduced FMN + NADP+ <=> FMN + NADPH + H+ (R05706, EC 1.5.1.38). Catalysed by FMN reductase (NADPH): EI420_14695.
Dimethylallyl diphosphate => Dimethylallyl phosphate. Dimethylallyl diphosphate + H2O <=> Dimethylallyl phosphate + Orthophosphate (R12896, EC 3.6.1.-). Catalysed by ADP-ribose diphosphatase: EI420_12530.
Prenol => Dimethylallyl phosphate. Prenol + ATP <=> Dimethylallyl phosphate + ADP (R12897, EC 2.7.1.-). Catalysed by hydroxyethylthiazole kinase: EI420_01075.

## Modules complete in this genome
Riboflavin biosynthesis, plants and bacteria, GTP => riboflavin/FMN/FAD (M00125)
